Serine biosynthesis in Shigella flexneri 2a 301

Genome GCF_000006925.2 (Gammaproteobacteria); 4 of 4 orthologous groups present.

- SerA, Phosphoglycerate dehydrogenase (COG0111; EC 1.1.1.95): SF2396 (NP_708202.1, 378 aa), SF2898 (NP_708675.1, 410 aa)
- SerC, Phosphoserine aminotransferase (COG1932; EC 2.6.1.52): SF0902 (NP_706825.1, 362 aa)
- SerB, Phosphoserine phosphatase (COG0560; EC 3.1.3.3): SF2607 (NP_708397.4, 190 aa), SF4420 (NP_710127.1, 322 aa)
- GlyA, Glycine/serine hydroxymethyltransferase (COG0112; EC 2.1.2.1): SF2598 (NP_708388.2, 417 aa)
